AGORA2 Collinsella aerofaciens ERR1203940: Ubiquinone and other terpenoid-quinone biosynthesis
Organism: Collinsella aerofaciens ERR1203940
19 reactions and 1 gene.

1. Chorismate pyruvate lyase (CHRPL), EC 4.1.3.40
   chorismate -> 4-hydroxybenzoate + Pyruvate  (cytosol)
   MetaNetX MNXR1161

2. Hydroxybenzoate octaprenyltransferase (HBZOPT), EC 2.5.1.39
   4-hydroxybenzoate + all-trans-Octaprenyl diphosphate -> 3-Octaprenyl-4-hydroxybenzoate + Diphosphate  (cytosol)
   MetaNetX MNXR55621

3. Octaprenyl-hydroxybenzoate decarboxylase (OPHBDC), EC 4.1.1.-
   3-Octaprenyl-4-hydroxybenzoate + H+ -> 2-Octaprenylphenol + CO2  (cytosol)
   MetaNetX MNXR3978

4. 2-Octaprenylphenol hydroxylase (anaerobic) (OPHHX3)
   2-Octaprenylphenol + 2 ATP + 3 H2O + NAD+ -> 2-Octaprenyl-6-hydroxyphenol + 2 ADP + 3 H+ + NADH + 2 phosphate  (cytosol)
   MetaNetX MNXR3981

5. 2-octaprenyl-6-hydroxyphenol methylase (OHPHM), EC 2.1.1.222, 2.1.1.64
   2-Octaprenyl-6-hydroxyphenol + S-Adenosyl-L-methionine -> 2-Octaprenyl-6-methoxyphenol + S-Adenosyl-L-homocysteine + H+  (cytosol)
   MetaNetX MNXR3953

6. 2-octaprenyl-6-methoxyphenol hydroxylase (anaerobic) (OMPHHX3), EC 1.14.13.-
   2-Octaprenyl-6-methoxyphenol + 2 ATP + 3 H2O + NAD+ -> 2-Octaprenyl-6-methoxy-1,4-benzoquinol + 2 ADP + 3 H+ + NADH + 2 phosphate  (cytosol)

7. 2-Octaprenyl-6-methoxy-benzoquinol methylase (OMBZLM), EC 2.1.1.201
   2-Octaprenyl-6-methoxy-1,4-benzoquinol + S-Adenosyl-L-methionine -> 2-Octaprenyl-3-methyl-6-methoxy- 1,4-benzoquinol + S-Adenosyl-L-homocysteine + H+  (cytosol)
   MetaNetX MNXR69584

8. 2-Octaprenyl-3-methyl-6-methoxy-1,4-benzoquinol hydroxylase (anaerobic) (OMMBLHX3), EC 1.14.13.-
   2-Octaprenyl-3-methyl-6-methoxy- 1,4-benzoquinol + 2 ATP + 3 H2O + NAD+ -> 2-Octaprenyl-3-methyl-5-hydroxy-6-methoxy-1,4-benzoquinol + 2 ADP + 3 H+ + NADH + 2 phosphate  (cytosol)
   MetaNetX MNXR69587

9. 3-Dimethylubiquinonol 3-methyltransferase (DMQMT), EC 2.1.1.64
   2-Octaprenyl-3-methyl-5-hydroxy-6-methoxy-1,4-benzoquinol + S-Adenosyl-L-methionine -> S-Adenosyl-L-homocysteine + H+ + Ubiquinol-8  (cytosol)
   MetaNetX MNXR1632

10. S-adenosylmethione:2-demthylmenaquinone methyltransferase (menaquinone 7), reversed (AMMQT7rev), EC 2.1.1.163
   S-Adenosyl-L-homocysteine + H+ + Menaquinone 7 -> 2-Demethylmenaquinone 7 + S-Adenosyl-L-methionine  (cytosol)
   MetaNetX MNXR81103

11. 1,4-dihydroxy-2-naphthoate polyprenyltransferase (DHNAOT7), EC 2.5.1.74
   2-Demethylmenaquinone 7 + CO2 + NADH + Diphosphate -> 1,4-Dihydroxy-2-naphthoate + all-trans-Heptaprenyl diphosphate + NAD+  (cytosol)
   MetaNetX MNXR79883

12. 1,4-dihydroxy-2-naphthoate octaprenyltransferase (DHNAOT4), EC 2.5.1.74
   1,4-Dihydroxy-2-naphthoate + H+ + all-trans-Octaprenyl diphosphate -> 2-Demethylmenaquinol 8 + CO2 + Diphosphate  (cytosol)
   MetaNetX MNXR55224

13. S-adenosylmethione:2-demthylmenaquinole methyltransferase (menaquinone 8) (AMMQLT8), EC 2.1.1.163
   2-Demethylmenaquinol 8 + S-Adenosyl-L-methionine -> S-Adenosyl-L-homocysteine + H+ + Menaquinol 8  (cytosol)
   MetaNetX MNXR710

14. 2 succinyl 6 hydroxy 2 4 cyclohexadiene 1 carboxylate synthase (2S6HCC), EC 4.2.99.20, 2.2.1.9
   2-Oxoglutarate + H+ + Isochorismate <-> 2-Succinyl-6-hydroxy-2,4-cyclohexadiene-1-carboxylate + CO2 + Pyruvate  (cytosol)
   MetaNetX MNXR27537

15. O-succinylbenzoate-CoA synthase (SUCBZS), EC 4.2.1.-
   2-Succinyl-6-hydroxy-2,4-cyclohexadiene-1-carboxylate -> H2O + o-Succinylbenzoate  (cytosol)
   MetaNetX MNXR4945

16. o-succinylbenzoate-CoA ligase (SUCBZL), EC 6.2.1.26
   ATP + CoA + o-Succinylbenzoate -> AMP + Diphosphate + O-Succinylbenzoyl-CoA  (cytosol)
   MetaNetX MNXR4944

17. naphthoate synthase (NPHS), EC 4.1.3.36
   O-Succinylbenzoyl-CoA -> CoA + 1,4-Dihydroxy-2-naphthoate  (cytosol)
   MetaNetX MNXR3857

18. isochorismate synthase (ICHORS), EC 5.4.99.6
   chorismate <-> Isochorismate  (cytosol)
   MetaNetX MNXR3070

19. 2-succinyl-5-enolpyruvyl-6-hydroxy-3-cyclohexene-1-carboxylic-acid synthase (SEPHCHS), EC 2.2.1.9
   2-Oxoglutarate + H+ + Isochorismate -> 2-Succinyl-5-enolpyruvyl-6-hydroxy-3-cyclohexene-1-carboxylate + CO2  (cytosol)
   Genes: ERR1203940.contigs.RAST.CDS.974
   MetaNetX MNXR57284